AGORA2 Paraprevotella xylaniphila YIT 11841: Alanine and aspartate metabolism
Organism: Paraprevotella xylaniphila YIT 11841
9 reactions and 14 genes.
Reactions are grouped by the subsystem they have in other AGORA2 strains.

1. Alanine Racemase (ALAR), EC 5.1.1.1
   L-alanine ⇌ D-alanine  (cytoplasm)
   Genes: 762982.3.846.peg
   Rhea 20252; KEGG R00401; MetaNetX MNXR95693

2. D-alanine--D-alanine ligase (EC 6.3.2.4) (ALAALA)
   2 D-alanine + ATP → ADP + D-Alanyl-D-alanine + H+ + phosphate  (cytoplasm)
   MetaNetX MNXR614

3. Argininosuccinate Lyase (ARGSL), EC 4.3.2.1
   N(omega)-(L-Arginino)succinate ⇌ L-arginine + Fumarate  (cytoplasm)
   Genes: 762982.3.1206_26.peg or 762982.3.911_25.peg
   Rhea 24023; KEGG R01086; MetaNetX MNXR95948

4. Argininosuccinate Synthase (ARGSS), EC 6.3.4.5
   L-aspartate + ATP + L-citrulline → AMP + N(omega)-(L-Arginino)succinate + H+ + Diphosphate  (cytoplasm)
   Genes: 762982.3.738_23.peg
   Rhea 10935; KEGG R01954; MetaNetX MNXR95949

5. Asparagine Synthase (Glutamine-Hydrolysing) (ASNS1), EC 6.3.5.4
   L-aspartate + ATP + L-glutamine + H2O → AMP + L-asparagine + L-glutamate + H+ + Diphosphate  (cytoplasm)
   Genes: 762982.3.2217_11.peg
   Rhea 12231; KEGG R00578; MetaNetX MNXR96059

6. L-Asparagine Amidohydrolase / Cyanoamino Acid Metabolism / Nitrogen Metabolism Ec:3.5.1.1 Ec:3.5.1.38 (r0127)
   L-asparagine + H2O → L-aspartate + Ammonium  (cytoplasm)
   Genes: 762982.3.468_15.peg
   MetaNetX MNXR81754

7. asparagine synthetase (ASNS2), EC 6.3.1.1
   L-aspartate + ATP + Ammonium → AMP + L-asparagine + H+ + Diphosphate  (cytoplasm)
   Genes: 762982.3.829.peg
   MetaNetX MNXR81756

8. L-aspartase (ASPT), EC 4.3.1.1
   L-aspartate → Fumarate + Ammonium  (cytoplasm)
   Genes: 762982.3.peg.1728 or 762982.3.peg.208
   Rhea 16604; KEGG R00490; MetaNetX MNXR96099

9. Aspartate Transaminase (ASPTA), EC 2.6.1.1
   2-Oxoglutarate + L-aspartate ⇌ L-glutamate + Oxaloacetate  (cytoplasm)
   Genes: 762982.3.1398.peg or 762982.3.2185.peg or 762982.3.235.peg or 762982.3.2728.peg or 762982.3.549.peg
   Rhea 21827; KEGG R00355; MetaNetX MNXR96079